MapMan bin: Amino acid metabolism > biosynthesis > shikimate family > tryptophan > indole-3-glycerol phosphate synthase
Species: Prasinoderma coloniale
Database: MapMan bin assignment (PLAZA 5.0)
Identifier: 4.1.5.3.4
Parent bin: Amino acid metabolism > biosynthesis > shikimate family > tryptophan

Genes assigned to this bin (1):
- PRCOL_00002196
